# RNA biosynthesis > transcriptional regulation > Homeobox  transcription factor superfamily

Organism: Punica granatum
Source: MapMan bin assignment (PLAZA 5.0)

RNA biosynthesis > transcriptional regulation > Homeobox  transcription factor superfamily > transcription factor (HD-ZIP I/II) (29):
- PGR042G3804
- PGR044G2659
- PGR119G0634
- PGR031G2703
- PGR142G3133
- PGR142G2326
- PGR031G1321
- PGR042G1259
- PGR102G3262
- PGR031G3636
- PGR083G0791
- PGR119G1377
- PGR142G2974
- PGR004G0950
- PGR102G1846
- PGR142G4210
- PGR031G3353
- PGR119G1686
- PGR102G1564
- PGR004G0575
- PGR083G2630
- PGR042G3361
- PGR044G0092
- PGR031G0802
- PGR119G2518
- PGR102G2762
- PGR083G2226
- PGR004G0290
- PGR042G2685

RNA biosynthesis > transcriptional regulation > Homeobox  transcription factor superfamily > transcription factor (PINTOX) (1):
PGR044G1352

RNA biosynthesis > transcriptional regulation > Homeobox  transcription factor superfamily > transcription factor (NDX) (1):
- PGR044G2464

RNA biosynthesis > transcriptional regulation > Homeobox  transcription factor superfamily > transcription factor (zf-HD) (11):
- PGR042G2136
- PGR042G2952
- PGR044G0023
- PGR083G0202
- PGR083G1891
- PGR083G2639
- PGR102G3244
- PGR119G0787
- PGR119G1543
- PGR119G1758
- PGR142G4481

RNA biosynthesis > transcriptional regulation > Homeobox  transcription factor superfamily > transcription factor (HD-ZIP III) (4):
PGR102G0234, PGR083G1203, PGR031G2753, PGR102G1474

RNA biosynthesis > transcriptional regulation > Homeobox  transcription factor superfamily > transcription factor (HD-ZIP IV) (10):
PGR031G0784, PGR083G1368, PGR142G1948, PGR044G1307, PGR102G0370, PGR031G1996, PGR004G1181, PGR004G0962, PGR042G1066, PGR031G0092

RNA biosynthesis > transcriptional regulation > Homeobox  transcription factor superfamily > transcription factor (KNOX) (7):
PGR004G1732 PGR031G0683 PGR031G1015 PGR044G1766 PGR044G2671 PGR083G0232 PGR119G0092

RNA biosynthesis > transcriptional regulation > Homeobox  transcription factor superfamily > transcription factor (BEL) (10):
PGR004G1945, PGR004G0830, PGR142G2409, PGR044G0114, PGR142G1954, PGR119G1827, PGR031G2387, PGR119G0227, PGR102G2604, PGR042G2700

RNA biosynthesis > transcriptional regulation > Homeobox  transcription factor superfamily > transcription factor (WOX) (9):
PGR031G2707 PGR102G2250 PGR119G0735 PGR083G0002 PGR042G0754 PGR102G0416 PGR142G4118 PGR102G1775 PGR042G2341

RNA biosynthesis > transcriptional regulation > Homeobox  transcription factor superfamily > transcription factor (HOX) (2):
- PGR102G1223
- PGR119G1869

RNA biosynthesis > transcriptional regulation > Homeobox  transcription factor superfamily > transcription factor (PHD) (2):
- PGR042G0497
- PGR142G2981

RNA biosynthesis > transcriptional regulation > Homeobox  transcription factor superfamily > transcription factor (LD) (1):
- PGR119G0460

Identifier: 15.5.3
Parent bin: RNA biosynthesis > transcriptional regulation
Child terms with annotated genes: RNA biosynthesis > transcriptional regulation > Homeobox  transcription factor superfamily > transcription factor (HD-ZIP I/II) (29); RNA biosynthesis > transcriptional regulation > Homeobox  transcription factor superfamily > transcription factor (PINTOX) (1); RNA biosynthesis > transcriptional regulation > Homeobox  transcription factor superfamily > transcription factor (NDX) (1); RNA biosynthesis > transcriptional regulation > Homeobox  transcription factor superfamily > transcription factor (zf-HD) (11); RNA biosynthesis > transcriptional regulation > Homeobox  transcription factor superfamily > transcription factor (HD-ZIP III) (4); RNA biosynthesis > transcriptional regulation > Homeobox  transcription factor superfamily > transcription factor (HD-ZIP IV) (10); RNA biosynthesis > transcriptional regulation > Homeobox  transcription factor superfamily > transcription factor (KNOX) (7); RNA biosynthesis > transcriptional regulation > Homeobox  transcription factor superfamily > transcription factor (BEL) (10); RNA biosynthesis > transcriptional regulation > Homeobox  transcription factor superfamily > transcription factor (WOX) (9); RNA biosynthesis > transcriptional regulation > Homeobox  transcription factor superfamily > transcription factor (HOX) (2); RNA biosynthesis > transcriptional regulation > Homeobox  transcription factor superfamily > transcription factor (PHD) (2); RNA biosynthesis > transcriptional regulation > Homeobox  transcription factor superfamily > transcription factor (LD) (1)
